Dcun1d3
Organism: Mus musculus (translated from human by orthology)
Identifier: Q8K0V2
Protein name: DCN1-like protein 3

Regulation collected from pathway and interaction resources:
1. Ar (Androgen receptor) regulates transcription of Dcun1d3 [HTRIdb; PMID 20610535]
2. Foxp3 (Forkhead box protein P3) regulates transcription of Dcun1d3 [HTRIdb; PMID 20554955]
3. Tp73 (Tumor protein p73) regulates transcription of Dcun1d3 [HTRIdb; PMID 21245298]
4. Binding partners, no direction known: Ube2f [ELM, HINT, Lit-BM-17; PMID 23201271]; Ube2m [DIP, HINT; PMID 19617556, 23201271, 26906416, 28581483]